One subsystem of Gut microbiome atlas model msp_1978, a genome-scale metabolic model of unclassified Bacteroidales (metagenomic species pangenome msp_1978): 69 reactions.
The model file names no subsystems; reactions are grouped by the subsystem or pathway that their identifiers have in BiGG, VMH, KEGG or MetaCyc, so a group may be only a fragment of its pathway.

- H2O + ATP → ADP + Phosphate + H+ in the cytosol. ATP phosphohydrolase (protein-secreting) (EC 3.6.1.3, 3.6.1.5, 3.6.1.8, 3.6.1.15, 3.6.3.1, 3.6.3.2, 3.6.3.3, 3.6.3.4, 3.6.3.5, 3.6.3.6, 3.6.3.7, 3.6.3.8, 3.6.3.9, 3.6.3.10, 3.6.3.11, 3.6.3.12, 3.6.3.14, 3.6.3.15, 3.6.3.16, 3.6.3.17, 3.6.3.18, 3.6.3.19, 3.6.3.20, 3.6.3.21, 3.6.3.22, 3.6.3.23, 3.6.3.24, 3.6.3.25, 3.6.3.26, 3.6.3.27, 3.6.3.28, 3.6.3.29, 3.6.3.30, 3.6.3.31, 3.6.3.32, 3.6.3.33, 3.6.3.34, 3.6.3.35, 3.6.3.36, 3.6.3.37, 3.6.3.38, 3.6.3.39, 3.6.3.40, 3.6.3.41, 3.6.3.42, 3.6.3.43, 3.6.3.44, 3.6.3.46, 3.6.3.47, 3.6.3.48, 3.6.3.49, 3.6.3.50, 3.6.3.51, 3.6.3.52, 3.6.3.53, 3.6.4.1, 3.6.4.2, 3.6.4.3, 3.6.4.4, 3.6.4.5, 3.6.4.6, 3.6.4.7, 3.6.4.8, 3.6.4.9, 3.6.4.10, 3.6.4.11, 3.6.1.-), no gene assigned.
- ATP → PPi + cAMP in the cytosol. ATP pyrophosphate-lyase (cyclizing) (EC 4.6.1.1), no gene assigned.
- H2O + cAMP → AMP in the cytosol. Adenosine 3',5'-phosphate 5'-nucleotidohydrolase (EC 3.1.4.17), no gene assigned.
- ATP + AMP ⇌ 2 ADP in the cytosol. ATP:AMP phosphotransferase (EC 2.7.4.3), no gene assigned.
- H2O + 2 H+ + Urea → CO2 + 2 NH3 in the cytosol. Urea amidohydrolase (EC 3.5.1.5), no gene assigned.
- H2O + AMP ⇌ ribose-5-phosphate + Adenine in the cytosol. AMP phosphoribohydrolase (EC 3.2.2.4), no gene assigned.
- PRPP + Adenine → PPi + AMP in the cytosol. AMP:pyrophosphate phosphoribosyltransferase (EC 2.4.2.7, 2.4.2.8), no gene assigned.
- Phosphate + H+ + Adenosine ⇌ Adenine + Ribose 1-phosphate in the cytosol. Adenosine:orthophosphate ribosyltransferase (EC 2.4.2.1), no gene assigned.
- Phosphate + H+ + Deoxyadenosine ⇌ Adenine + deoxyribose-1-phosphate in the cytosol. Deoxyadenosine:orthophosphate ribosyltransferase (EC 2.4.2.1, 2.4.2.4), no gene assigned.
- Phosphate + H+ + Deoxyguanosine ⇌ Guanine + deoxyribose-1-phosphate in the cytosol. Deoxyguanosine:orthophosphate ribosyltransferase (EC 2.4.2.1, 2.4.2.4), no gene assigned.
- PRPP + Guanine → PPi + GMP in the cytosol. GMP:pyrophosphate phosphoribosyltransferase (EC 2.4.2.7, 2.4.2.8, 2.4.2.22), no gene assigned.
- ATP + GMP ⇌ ADP + GDP in the cytosol. ATP:(d)GMP phosphotransferase (EC 2.7.4.8), no gene assigned.
- H2O + GMP → Phosphate + H+ + Guanosine in the cytosol. Guanosine 5'-monophosphate phosphohydrolase (EC 3.1.3.5, 3.1.3.5), no gene assigned.
- Phosphate + H+ + Guanosine ⇌ Guanine + Ribose 1-phosphate in the cytosol. guanosine:orthophosphate ribosyltransferase (EC 2.4.2.1, 2.4.2.15), no gene assigned.
- H2O + H+ + Guanine → NH3 + XAN in the cytosol. Guanine aminohydrolase (EC 3.5.4.3), no gene assigned.
- H2O + NAD + HYXN ⇌ NADH + H+ + XAN in the cytosol. Xanthine:NAD+ oxidoreductase (EC 1.17.1.4, 1.1.1.204), no gene assigned.
- H2O + NAD + XAN → NADH + H+ + Urate in the cytosol. xanthine:NAD+ oxidoreductase (EC 1.17.1.4, 1.1.1.204), no gene assigned.
- PRPP + XAN → PPi + XMP in the cytosol. XMP:pyrophosphate phosphoribosyltransferase (EC 2.4.2.22, 2.4.2.8), no gene assigned.
- H2O + NAD + IMP ⇌ NADH + H+ + XMP in the cytosol. IMP:NAD+ oxidoreductase (EC 1.1.1.205), no gene assigned.
- ATP + NH3 + XMP ⇌ PPi + AMP + H+ + GMP in the cytosol. Xanthosine-5'-phosphate:ammonia ligase (AMP-forming) (EC 6.3.4.1, 6.3.5.2), no gene assigned.
- H2O + ATP + L-Glutamine + XMP → PPi + AMP + L-Glutamate + H+ + GMP in the cytosol. Xanthosine-5'-phosphate:L-glutamine amido-ligase (AMP-forming) (EC 6.3.5.2), no gene assigned.
- H2O + XMP → Phosphate + H+ + Xanthosine in the cytosol. Xanthosine 5'-phosphate phosphohydrolase (EC 3.1.3.5, 3.1.3.5), no gene assigned.
- Phosphate + H+ + Xanthosine ⇌ XAN + Ribose 1-phosphate in the cytosol. Xanthosine:orthophosphate ribosyltransferase (EC 2.4.2.1), no gene assigned.
- Phosphate + H+ + Inosine ⇌ HYXN + Ribose 1-phosphate in the cytosol. inosine:orthophosphate ribosyltransferase (EC 2.4.2.1, 2.4.2.15), no gene assigned.
- PRPP + HYXN → PPi + IMP in the cytosol. IMP:pyrophosphate phosphoribosyltransferase (EC 2.4.2.8), no gene assigned.
- H2O + IMP → Phosphate + H+ + Inosine in the cytosol. Inosine 5'-monophosphate phosphohydrolase (EC 3.1.3.5, 3.1.3.5), no gene assigned.
- H2O + IMP ⇌ FAICAR in the cytosol. IMP 1,2-hydrolase (decyclizing) (EC 3.5.4.10), no gene assigned.
- GTP + L-Aspartate + IMP ⇌ Phosphate + GDP + 2 H+ + Adenylosuccinate in the cytosol. IMP:L-aspartate ligase (GDP-forming) (EC 6.3.4.4), no gene assigned.
- Adenylosuccinate ⇌ AMP + Fumarate in the cytosol. N6-(1,2-Dicarboxyethyl)AMP AMP-lyase (EC 4.3.2.2), no gene assigned.
- SAICAR ⇌ Fumarate + AICAR in the cytosol. 1-(5'-Phosphoribosyl)-5-amino-4-(N-succinocarboxamide)-imidazole (EC 4.3.2.2), no gene assigned.
- 10-Formyltetrahydrofolate + AICAR → Tetrahydrofolate + FAICAR in the cytosol. 10-Formyltetrahydrofolate:5'-phosphoribosyl-5-amino-4- (EC 2.1.2.3), no gene assigned.
- Phosphate + H+ + Deoxyinosine ⇌ HYXN + deoxyribose-1-phosphate in the cytosol. Deoxyinosine:orthophosphate ribosyltransferase (EC 2.4.2.1, 2.4.2.4), no gene assigned.
- H2O + AMP → Phosphate + H+ + Adenosine in the cytosol. Adenosine 5'-monophosphate phosphohydrolase (EC 3.1.3.5, 3.1.3.5), no gene assigned.
- ATP + Adenosine → ADP + AMP in the cytosol. ATP:adenosine 5'-phosphotransferase (EC 2.7.1.20, 2.7.1.74), no gene assigned.
- ATP + GDP ⇌ ADP + GTP in the cytosol. ATP:nucleoside-diphosphate phosphatransferase (EC 2.7.4.6), no gene assigned.
- ATP + NDP ⇌ ADP + NTP in the cytosol. ATP:nucleoside-diphosphate phosphatransferase (EC 2.7.4.6), no gene assigned.
- H2O + GTP → PPi + GMP in the cytosol. Guanosine 5'-triphosphate pyrophosphohydrolase (EC 3.6.1.8, 3.6.1.19), no gene assigned.
- ATP + GTP → AMP + Guanosine 5'-triphosphate,3'-diphosphate in the cytosol. ATP:GTP 3'-pyrophosphotransferase (EC 2.7.6.5), no gene assigned.
- H2O + Guanosine 5'-triphosphate,3'-diphosphate → Phosphate + H+ + Guanosine 3',5'-bis(diphosphate) in the cytosol. Guanosine 3'-diphosphate 5'-triphosphate 5'-phosphohydrolase (EC 3.6.1.11, 3.6.1.40), no gene assigned.
- H2O + Guanosine 3',5'-bis(diphosphate) → PPi + GDP in the cytosol. Guanosine-3',5'-bis(diphosphate) 3'-pyrophosphohydrolase (EC 3.1.7.2), no gene assigned.
- GTP → PPi + cGMP in the cytosol. GTP pyrophosphate-lyase (cyclizing) (EC 4.6.1.1, 4.6.1.2), no gene assigned.
- ATP + IDP ⇌ ADP + ITP in the cytosol. ATP:nucleoside-diphosphate phosphatransferase (EC 2.7.4.6), no gene assigned.
- H2O + ITP → PPi + IMP in the cytosol. Inosine 5'-triphosphate pyrophosphohydrolase (EC 3.6.1.8, 3.6.1.19), no gene assigned.
- H2O + ADPribose → AMP + ribose-5-phosphate in the cytosol. ADPribose ribophosphohydrolase (EC 3.6.1.13), no gene assigned.
- H2O + L-Glutamine + PRPP → PPi + L-Glutamate + 5-Phosphoribosylamine in the cytosol. 5-Phosphoribosylamine:pyrophosphate phosphoribosyltransferase (EC 2.4.2.14), no gene assigned.
- ATP + Glycine + 5-Phosphoribosylamine → ADP + Phosphate + H+ + GAR in the cytosol. 5-Phospho-D-ribosylamine:glycine ligase (ADP-forming) (EC 6.3.4.13), no gene assigned.
- 10-Formyltetrahydrofolate + GAR → H+ + Tetrahydrofolate + N-Formyl-GAR in the cytosol. 10-Formyltetrahydrofolate:5'-phosphoribosylglycinamide (EC 2.1.2.2), no gene assigned.
- H2O + ATP + L-Glutamine + N-Formyl-GAR → ADP + Phosphate + L-Glutamate + H+ + 5'-Phosphoribosylformylglycinamidine in the cytosol. 5'-Phosphoribosylformylglycinamide:L-glutamine amido-ligase (EC 6.3.5.3), no gene assigned.
- ATP + 5'-Phosphoribosylformylglycinamidine ⇌ ADP + Phosphate + H+ + AIR in the cytosol. 2-(Formamido)-N1-(5-phosphoribosyl)acetamidine cyclo-ligase (EC 6.3.3.1), no gene assigned.
- H2O + XTP → PPi + XMP in the cytosol. XTP pyrophosphohydrolase (EC 3.6.1.19), no gene assigned.
- ATP + dIDP ⇌ ADP + dITP in the cytosol. ATP:nucleoside-diphosphate phosphatransferase (EC 2.7.4.6), no gene assigned.
- H2O + dITP → PPi + dIMP in the cytosol. 2'-Deoxyinosine-5'-triphosphate pyrophosphohydrolase (EC 3.6.1.19), no gene assigned.
- H2O + 2',3'-Cyclic AMP → 3'-AMP in the cytosol. 2',3'-Cyclic AMP 3'-nucleotidohydrolase (EC 3.1.4.16), no gene assigned.
- H2O + 3'-AMP → Phosphate + H+ + Adenosine in the cytosol. 3'-Adenosine monophosphate phosphohydrolase (EC 3.1.3.6), no gene assigned.
- PRPP + 5-Amino-4-imidazolecarboxyamide → PPi + AICAR in the cytosol. 1-(5'-Phosphoribosyl)-5-amino-4-imidazolecarboxamide:pyrophosphate (EC 2.4.2.7), no gene assigned.
- ATP + L-Aspartate + 5'-Phosphoribosyl-4-carboxy-5-aminoimidazole → ADP + Phosphate + 2 H+ + SAICAR in the cytosol. 1-(5-Phosphoribosyl)-5-amino-4-carboxyimidazole:L-aspartate ligase (EC 6.3.2.6), no gene assigned.
- H2O + 2',3'-Cyclic GMP → Gp in the cytosol. 2',3'-Cyclic GMP 3'-nucleotidohydrolase (EC 3.1.4.16), no gene assigned.
- H2O + Gp → Phosphate + H+ + Guanosine in the cytosol. Guanosine 3'-phosphate phosphohydrolase (EC 3.1.3.6), no gene assigned.
- 5'-Phosphoribosyl-4-carboxy-5-aminoimidazole → H+ + 5-phosphoribosyl-5-carboxyaminoimidazole in the cytosol. 5-carboxyamino-1-(5-phospho-D-ribosyl)imidazole carboxymutase (EC 5.4.99.18), no gene assigned.
- GDP + trdrd → H2O + dGDP + trdox in the cytosol. Ribonucleotide reductase: GDP (EC 1.17.4.1), no gene assigned.
- ATP + dGDP ⇌ ADP + dGTP in the cytosol. ATP:nucleoside-diphosphate phosphatransferase (EC 2.7.4.6), no gene assigned.
- H2O + dGTP → PPi + dGMP in the cytosol. 2'-Deoxyguanosine 5'-triphosphate pyrophosphohydrolase (EC 3.6.1.19), no gene assigned.
- H2O + dGMP → Phosphate + H+ + Deoxyguanosine in the cytosol. 2'-Deoxyguanosine 5'-monophosphate phosphohydrolase (EC 3.1.3.5, 3.1.3.5), no gene assigned.
- H+ + Deoxyguanosine + Triphosphate → H2O + dGTP in the cytosol. dGTP triphosphohydrolase (EC 3.1.5.1), no gene assigned.
- ATP + dGMP ⇌ ADP + dGDP in the cytosol. ATP:(d)GMP phosphotransferase (EC 2.7.4.12, 2.7.4.8), no gene assigned.
- GTP + trdrd → H2O + dGTP + trdox in the cytosol. Ribonucleotide reductase: GTP (EC 1.17.4.2), no gene assigned.
- Phosphate + H+ + AppppA → ATP + ADP in the cytosol. ADP:ATP adenylyltransferase (EC 2.7.7.53), no gene assigned.
- ATP + Sulfate + H+ → PPi + APS in the cytosol. ATP:sulfate adenylyltransferase (EC 2.7.7.4), no gene assigned.
- ATP + APS → Sulfate + H+ + AppppA in the cytosol. APS:ATP adenylyltransferase (EC 2.7.7.53), no gene assigned.

Subsystem: Purine metabolism